Protoporphyrin-IX biosynthesis in Cinclus mexicanus

Class: Porphyrin-containing compound metabolism. Proteins placed by automatic annotation (unreviewed entries).

Sub-pathway: 5-aminolevulinate from glycine
Step 1 of 1: 5-aminolevulinate synthase (EC 2.3.1.37). Genes: Alas1 (CINMEX_R01954, A0A7L2JM86)
  succinyl-CoA + glycine + H(+) = 5-aminolevulinate + CO2 + CoA [RHEA:12921]

Sub-pathway: coproporphyrinogen-III from 5-aminolevulinate
Step 1 of 4: porphobilinogen synthase (EC 4.2.1.24). Genes: Alad (CINMEX_R13551, A0A7L2JZ67)
  2 5-aminolevulinate = porphobilinogen + 2 H2O + H(+) [RHEA:24064]
Step 2 of 4: hydroxymethylbilane synthase (EC 2.5.1.61). Genes: Hmbs (CINMEX_R00317, A0A7L2JKN7)
  4 porphobilinogen + H2O = hydroxymethylbilane + 4 NH4(+) [RHEA:13185]
Step 3 of 4: uroporphyrinogen-III synthase (EC 4.2.1.75). Genes: Uros (CINMEX_R13255, A0A7L2JGZ6)
  hydroxymethylbilane = uroporphyrinogen III + H2O [RHEA:18965]
Step 4 of 4: uroporphyrinogen decarboxylase (EC 4.1.1.37). Genes: Urod (CINMEX_R11709, A0A7L2JMJ8)
  uroporphyrinogen III + 4 H(+) = coproporphyrinogen III + 4 CO2 [RHEA:19865]
  uroporphyrinogen I + 4 H(+) = coproporphyrinogen I + 4 CO2 [RHEA:31239]

Sub-pathway: protoporphyrinogen-IX from coproporphyrinogen-III (O2 route)
Step 1 of 1: coproporphyrinogen oxidase (EC 1.3.3.3). Genes: Cpox (CINMEX_R00867, A0A7L2J3C5)
  coproporphyrinogen III + O2 + 2 H(+) = protoporphyrinogen IX + 2 CO2 + 2 H2O [RHEA:18257]
